cyanidin 3,7-diglucoside polyacylation biosynthesis

Organism: Oryza meridionalis
Source: OmeridionalisCyc enzyme list, placed on PMN pathways by enzyme name (computationally predicted pathway/genome database)

Reaction steps:
1. cyanidin 3,7-di-O-β-D-glucoside + 1-O-4-hydroxybenzoyl-β-D-glucose => cyanidin 3-O-glucoside-7-O-(6-O-(p-hydroxybenzoyl)-glucoside) + D-glucopyranose (EC 2.3.1.-; RXN-15372)
   enzyme: cyanidin 3,7-diglucoside acyltransferase, encoded by OMERI11G09870, OMERI11G09880, OMERI11G09920, OMERI11G10630, OMERI11G10680, OMERI06G17580, OMERI03G29630
2. cyanidin 3-O-glucoside-7-O-(6-O-(p-hydroxybenzoyl)-glucoside) + 1-O-4-hydroxybenzoyl-β-D-glucose => cyanidin 3-O-glucoside-7-O-(6-O-(4-O-(glucosyl)-oxybenzoyl)-glucoside) + 4-hydroxybenzoate + H+ (EC 2.4.1.-; RXN-15373)
   no enzyme is linked to this step in the database
3. cyanidin 3-O-glucoside-7-O-(6-O-(4-O-(glucosyl)-oxybenzoyl)-glucoside) + 1-O-4-hydroxybenzoyl-β-D-glucose => cyanidin 3-O-glucoside-7-O-(6-O-(4-O-(6-O-(p-hydroxybenzoyl)-glucosyl)-oxybenzoyl)-glucoside) + D-glucopyranose (EC 2.3.1.-; RXN-15374)
   enzyme: cyanidin 3-O-glucoside-7-O-(6-O-(4-O-(glucosyl)-oxybenzoyl)-glucoside) acyltransferase, encoded by OMERI11G09870, OMERI11G09880, OMERI11G09920, OMERI11G10630, OMERI11G10680, OMERI06G17580, OMERI03G29630

Genes (7): OMERI11G09870, OMERI11G09880, OMERI11G09920, OMERI11G10630, OMERI11G10680, OMERI06G17580, OMERI03G29630

Identifier: PWY-7464
Pathway class: Anthocyanin Biosynthesis
Linked pathways: cyanidin 3,7-di-O-β-D-glucoside -> cyanidin diglucoside biosynthesis (acyl-glucose dependent)
Expected taxonomic range: Magnoliopsida
Expected taxonomic range: Magnoliopsida
References: PMID 19554240, 7763601, 20971893, 22673029, 24179131

Summary (from the reference record of this pathway):
The occurrence of 7-polyacylated anthocyanins as the main pigments inducing blue color(s) in flowers has been reported from various plant families [PMID 19554240]. Many of them are delphinidin derivatives which have been found in the Campanulaceae family, for instance violdelphin (see violdelphin biosynthesis) [PMID 7763601]. The formation of this pigment, i.e. violdelphin is different from the anthocyanin 3,5-glucoside derivatives, for instance found in the Gentianaceae family (see gentiodelphin biosynthesis) where gentiodelphin fulfills the same function as violdelphin in conferring blue flower colors to this species. The formation of 7-polyacylated cyanidins (this pathway) has its beginning with cyanidin 3,7-di-O-β-D-glucoside which has been formed as a crucial compound before [PMID 20971893, 22673029] (see cyanidin diglucoside biosynthesis (acyl-glucose dependent)). The progression of the cyanidin 3,7-diglucoside polyacylation biosynthesis has been elucidated by enzymes isolated from sepals of Delphinium grandiflorum assayed with cyanidin 3,7-diglucoside derivative intermediates deduced from the delphinidin 3-rutinoside 7-diglucosides of the violdelphin biosynthesis. The noteworthiness of this pathway is the utilization of one acyl-glucose donor, i.e. 1-O-4-hydroxybenzoyl-β-D-glucose by both glucosyltransferases and acetyltransferases which further furnish the cyanidin 7-O-side chain. The donor provides both glucosyl- and p-hydroxybenzoyl groups and in doing so serves as a zwitter donor in the cyanidin 3,7-diglucoside polyacylation biosynthesis [PMID 24179131]. The two acylation steps in the pathway, i.e. the conversion of cyanidin 3,7-di-O-β-D-glucoside to cyanidin 3-O-glucoside-7-O-(6-O-(p-hydroxybenzoyl)-glucoside) and cyanidin 3-O-glucoside-7-O-(6-O-(4-O-(glucosyl)-oxybenzoyl)-glucoside) to cyanidin 3-O-glucoside-7-O-(6-O-(4-O-(6-O-(p-hydroxybenzoyl)-glucosyl)-oxybenzoyl)-glucoside) have been demonstrated in crude extracts from sepals of Delphinium grandiflorum. Although the cDNA (SCPL2) for the acyl-glucose dependent anthocyanin glucoside(s) acyltransferase was obtained the expression in an recombinant organism failed but its molecular function could be confirmed in vivo in white Delphinium varieties where the gene was absent [PMID 24179131]. Two cDNA's encoding for the acyl-glucose dependent anthocyanin 7-O-(6-O-(p-hydroxybenzoyl)-glucoside) glucosyltransferase catalyzing the conversion of cyanidin 3-O-glucoside-7-O-(6-O-(p-hydroxybenzoyl)-glucoside) to cyanidin 3-O-glucoside-7-O-(6-O-(4-O-(glucosyl)-oxybenzoyl)-glucoside) were also isolated, expressed in E. coli and biochemically identified. Both, glucosyltransferase and acyltransferase were localized to the vacuole which coincides with the localization of violdelphin [PMID 24179131] and the occurrence of other enzymes of the pathway [PMID 20971893, 22673029].
